Organism: Pseudoprevotella muciniphila. Proteins placed by automatic annotation (unreviewed entries).

Sub-pathway: 2-amino-4-hydroxy-6-hydroxymethyl-7,8-dihydropteridine diphosphate from 7,8-dihydroneopterin triphosphate
Step 3 of 4: dihydroneopterin aldolase (EC 4.1.2.25). Genes: folB (C7Y71_010950, A0A5P8E957)
  7,8-dihydroneopterin = 6-hydroxymethyl-7,8-dihydropterin + glycolaldehyde [RHEA:10540]

Sub-pathway: 5,6,7,8-tetrahydrofolate from 7,8-dihydrofolate
Step 1 of 1: dihydrofolate reductase (EC 1.5.1.3). Genes: C7Y71_010640 (A0A5P8E8V8)
  (6S)-5,6,7,8-tetrahydrofolate + NADP(+) = 7,8-dihydrofolate + NADPH + H(+) [RHEA:15009]

Not placed at a step:
Other members. Genes: folK (C7Y71_007190, A0A5P8E6Z3)

Pathway: tetrahydrofolate biosynthesis (cofactor biosynthesis) in Pseudoprevotella muciniphila.
